# Solute transport > carrier-mediated transport > TOC superfamily > transport protein (TSUP)

Organism: Lonicera japonica
Source: MapMan bin assignment (PLAZA 5.0)

Genes assigned to this bin (9):
Lj7C707T1, Lj3A1006G33, Lj2C452T4, Lj8C603T14, Lj3A1007T27, Lj8C603G11, Lj8C596G1, Lj2A275G33, Lj2A126T24

Identifier: 24.2.6.2
Parent bin: Solute transport > carrier-mediated transport > TOC superfamily
